PADI1: predicted functional interactions
Reactome functional interaction network. Organism: Homo sapiens.

- PADI1 has a predicted functional interaction (classifier score) with PADI3 (0.91).